Steroid degradation - Metabacillus sp. B2-18
KEGG pathway mebz00984
Organism: Metabacillus sp. B2-18 (Prokaryotes > Bacteria > Bacilli > Metabacillus)
The steps and any description are KEGG's general ones. This genome's genes are matched to them by orthology.
Class: Metabolism > Xenobiotics biodegradation and metabolism

## Reactions
- 3-[(3aS,4S,5R,7aS)-5-Hydroxy-7a-methyl-1-oxooctahydro-1H-inden-4-yl]-3-oxopropanoyl-CoA => Acetyl-CoA + (3aS,4S,5R,7aS)-5-Hydroxy-7a-methyl-1-oxooctahydro-1H-indene-4-carboxyl-CoA. 3-[(3aS,4S,5R,7aS)-5-Hydroxy-7a-methyl-1-oxooctahydro-1H-inden-4-yl]-3-oxopropanoyl-CoA + CoA <=> (3aS,4S,5R,7aS)-5-Hydroxy-7a-methyl-1-oxooctahydro-1H-indene-4-carboxyl-CoA + Acetyl-CoA (R13479, EC 2.3.1.16). Catalysed by acetyl-CoA acyltransferase: LPC09_20970.
- 9-Carboxy-6-methyl-3,7-dioxononanoyl-CoA => Acetyl-CoA + 7-Carboxy-4-methyl-5-oxoheptanoyl-CoA. 9-Carboxy-6-methyl-3,7-dioxononanoyl-CoA + CoA <=> 7-Carboxy-4-methyl-5-oxoheptanoyl-CoA + Acetyl-CoA (R13483, EC 2.3.1.16). Catalysed by acetyl-CoA acyltransferase: LPC09_20970.
- 3,24-Dioxocholest-4-en-26-oyl-CoA => Propanoyl-CoA + 3-Oxochol-4-en-24-oyl-CoA. 3,24-Dioxocholest-4-en-26-oyl-CoA + CoA <=> 3-Oxochol-4-en-24-oyl-CoA + Propanoyl-CoA (R13467, EC 2.3.1.16). Catalysed by acetyl-CoA acyltransferase: LPC09_20970.
- 3,22-Dioxochol-4-en-24-oyl-CoA => Acetyl-CoA + 3-Oxopregnene-20-carboxyl-CoA. 3,22-Dioxochol-4-en-24-oyl-CoA + CoA <=> 3-Oxopregnene-20-carboxyl-CoA + Acetyl-CoA (R13471, EC 2.3.1.16). Catalysed by acetyl-CoA acyltransferase: LPC09_20970.
